# Protein biosynthesis > ribosome biogenesis > rRNA biosynthesis > rRNA transcription > rDNA transcriptional regulator (NOF1)

Organism: Sorghum bicolor
Source: MapMan bin assignment (PLAZA 5.0)

Genes assigned to this bin (1):
- LOC8074871 (U3 small nucleolar RNA-associated protein 25)

Identifier: 17.1.1.1.2
Parent bin: Protein biosynthesis > ribosome biogenesis > rRNA biosynthesis > rRNA transcription
